Organism: Manihot esculenta
Source: MapMan bin assignment (MapMan store resource 540)

Genes assigned to this bin (2):
- LOC110611122 (E3 ubiquitin-protein ligase CCNB1IP1 homolog)
- LOC110601447 (E3 ubiquitin-protein ligase CCNB1IP1 homolog)

MapMan bin: Cell division > meiotic recombination > meiotic crossover > class I interference-sensitive crossover pathway > accessory E3 ubiquitin ligase (HEI10/ZIP3)
Identifier: 13.3.5.1.6
Parent bin: Cell division > meiotic recombination > meiotic crossover > class I interference-sensitive crossover pathway
